Gut microbiome atlas model msp_0717: Glycine, serine and threonine metabolism
Organism: unclassified Ruminococcus (metagenomic species pangenome msp_0717)
16 reactions.
The model file names no subsystems; reactions are grouped by the subsystem or pathway that their identifiers have in BiGG, VMH, KEGG or MetaCyc, so a group may be only a fragment of its pathway.

- ATP + L-Aspartate + H+ <-> ADP + 4-Phospho-L-aspartate in the cytosol. ATP:L-aspartate 4-phosphotransferase (EC 2.7.2.4), no gene assigned.
- NADP + Phosphate + L-Aspartate4-semialdehyde <-> NADPH + 4-Phospho-L-aspartate in the cytosol. L-Aspartate-4-semialdehyde:NADP+ oxidoreductase (phosphorylating) (EC 1.2.1.11), no gene assigned.
- H2O + O2 + Sarcosine -> H2O2 + Glycine + Formaldehyde in the cytosol. Sarcosine:oxygen oxidoreductase (demethylating) (EC 1.5.3.1), no gene assigned.
- 2-Oxoglutarate + Glycine <-> L-Glutamate + Glyoxalate in the cytosol. Glycine:2-oxoglutarate aminotransferase (EC 2.6.1.4), no gene assigned.
- 2-Oxoglutarate + phosphoserine <-> L-Glutamate + 3-Phosphonooxypyruvate in the cytosol. 3-Phosphoserine:2-oxoglutarate aminotransferase (EC 2.6.1.52), no gene assigned.
- L-Glutamate + L-Aspartate4-semialdehyde <-> 2-Oxoglutarate + L-2,4-Diaminobutyrate in the cytosol. L-2,4-diaminobutyrate:2-oxoglutarate 4-aminotransferase (EC 2.6.1.76), no gene assigned.
- H+ + L-2,4-Diaminobutyrate -> CO2 + 1,3-Propanediamine in the cytosol. L-2,4-diaminobutanoate carboxy-lyase (EC 4.1.1.86), no gene assigned.
- NADH + H+ + 3-Phosphonooxypyruvate -> NAD + 3-Phosphoglycerate in the cytosol. 3-Phospho-D-glycerate:NAD+ 2-oxidoreductase (EC 1.1.1.95), no gene assigned.
- H2O + Glycine + 5-10-Methylenetetrahydrofolate <-> L-Serine + Tetrahydrofolate in the cytosol. 5,10-Methylenetetrahydrofolate:glycine hydroxymethyltransferase (EC 2.1.2.1), no gene assigned.
- L-Serine -> NH3 + Pyruvate in the cytosol. L-serine ammonia-lyase (EC 4.2.1.13, 4.3.1.15, 4.3.1.17, 4.3.1.19), no gene assigned.
- L-Serine + Indoleglycerol phosphate -> H2O + L-Tryptophan + Glyceraldehyde3-phosphate in the cytosol. L-Serine hydro-lyase (adding indoleglycerol-phosphate) (EC 4.2.1.20), no gene assigned.
- H2O + Cystathionine <-> NH3 + L-Cysteine + 2-Oxobutyrate in the cytosol. L-Cystathionine Lysteine-lyase (deaminating) (EC 4.4.1.1), no gene assigned.
- NADH + H+ + L-2-Amino-acetoacetate -> NAD + L-Threonine in the cytosol. L-Threonine:NAD+ oxidoreductase (EC 1.1.1.103), no gene assigned.
- L-Threonine -> NH3 + 2-Oxobutyrate in the cytosol. L-threonine ammonia-lyase (EC 4.3.1.19), no gene assigned.
- ATP + L-Homoserine -> ADP + O-Phospho-L-homoserine in the cytosol. ATP:L-homoserine O-phosphotransferase (EC 2.7.1.39), no gene assigned.
- H2O + O-Phospho-L-homoserine -> Phosphate + H+ + L-Threonine in the cytosol. O-Phospho-L-homoserine phospho-lyase (adding water) (EC 4.2.3.1, 4.2.99.2), no gene assigned.